Flavobacterium panici BSSL-CR3
==============================

Carbohydrate-active enzymes of this genome, by CAZy family (locus or protein name [GenBank protein]).
Taxonomy ID: 2654843
Lineage: cellular organisms; Bacteria; Pseudomonadati; FCB group; Bacteroidota/Chlorobiota group; Bacteroidota; Flavobacteriia; Flavobacteriales; Flavobacteriaceae; Flavobacterium
Glycoside Hydrolases (GH) in 199 proteins; GlycosylTransferases (GT) in 71 proteins; Polysaccharide Lyases (PL) in 10 proteins; Carbohydrate Esterases (CE) in 16 proteins; Carbohydrate-Binding Modules (CBM) in 50 proteins

GH1 (1): NLJ00_23895 [UUF14294.1]
GH2 (18): NLJ00_14540 [UUF12471.1]; NLJ00_20770 [UUF13694.1]; NLJ00_17065 [UUF12971.1]; NLJ00_20700 [UUF13680.1]; NLJ00_04255 [UUF15323.1]; NLJ00_14740 [UUF12510.1]; NLJ00_20185 [UUF13578.1]; NLJ00_20315 [UUF13604.1]; NLJ00_11250 [UUF16668.1]; NLJ00_20695 [UUF13679.1]; NLJ00_14580 [UUF12479.1]; NLJ00_14550 [UUF12473.1]; NLJ00_17035 [UUF12966.1]; NLJ00_16035 [UUF12767.1]; NLJ00_19370 [UUF13417.1]; NLJ00_11070 [UUF16633.1]; NLJ00_14730 [UUF12508.1]; NLJ00_10995 [UUF16619.1]
GH2+CBM32 (1): NLJ00_00905 [UUF14676.1]
GH2+CBMnc+CBM97 (1): NLJ00_20190 [UUF13579.1]
GH3 (12): NLJ00_24460 (BglX) [UUF14401.1]; NLJ00_08280 [UUF16105.1]; NLJ00_04235 [UUF15319.1]; NLJ00_17070 [UUF12972.1]; NLJ00_14525 [UUF12468.1]; NLJ00_15980 [UUF12756.1]; NLJ00_21515 (BglX) [UUF17015.1]; NLJ00_11470 [UUF16710.1]; NLJ00_11090 [UUF16637.1]; NLJ00_21495 [UUF13831.1]; NLJ00_14570 [UUF12477.1]; NLJ00_15330 (BglX) [UUF12627.1]
GH5 (7): NLJ00_14590 [UUF12481.1]; NLJ00_14690 [UUF12501.1]; NLJ00_10985 [UUF16617.1]; NLJ00_24440 [UUF14397.1]; NLJ00_14510 [UUF12465.1]; NLJ00_04230 [UUF15318.1]; NLJ00_24380 [UUF14385.1]
GH5+CBM6 (1): NLJ00_08260 [UUF16101.1]
GH8 (1): NLJ00_21465 [UUF13825.1]
GH9 (1): NLJ00_22205 [UUF13969.1]
GH10 (2): NLJ00_21540 [UUF13839.1]; NLJ00_10900 [UUF16600.1]
GH10+CBM4 (1): NLJ00_10950 [UUF16610.1]
GH12 (1): NLJ00_14750 [UUF12512.1]
GH13 (6): NLJ00_06445 [UUF15753.1]; NLJ00_10610 [UUF16550.1]; NLJ00_13850 [UUF12335.1]; NLJ00_07350 [UUF15926.1]; NLJ00_07345 [UUF15925.1]; NLJ00_13855 (fragment) [UUF12336.1]
GH13+CBM26 (1): NLJ00_06435 [UUF15751.1]
GH16 (3): NLJ00_08265 [UUF16102.1]; NLJ00_13070 [UUF12180.1]; NLJ00_21545 [UUF13840.1]
GH16+CBM102+CBM102+CBM102+CBM108+CBM32 (1): NLJ00_20620 [UUF13665.1]
GH18 (2): NLJ00_21975 [UUF13924.1]; NLJ00_23345 [UUF14186.1]
GH18+CBM6 (1): NLJ00_20610 [UUF13663.1]
GH18+CE4+GT2 (1): NLJ00_01250 [UUF14744.1]
GH18+GH18 (1): NLJ00_21950 (ChiA) [UUF13919.1]
GH20 (3): NLJ00_21955 [UUF13920.1]; NLJ00_11075 [UUF16634.1]; NLJ00_03735 [UUF15219.1]
GH23+CBM50+CBM50+CBM50 (1): NLJ00_05235 [UUF15517.1]
GH24 (1): NLJ00_12775 [UUF12123.1]
GH25 (1): NLJ00_01750 [UUF14840.1]
GH26 (3): NLJ00_24435 [UUF14396.1]; NLJ00_24410 [UUF14391.1]; NLJ00_19285 [UUF13401.1]
GH27 (2): NLJ00_24385 [UUF14386.1]; NLJ00_20765 [UUF13693.1]
GH27+CBM51 (1): NLJ00_14725 [UUF12507.1]
GH28 (4): NLJ00_20950 [UUF13730.1]; NLJ00_20245 [UUF13590.1]; NLJ00_20380 [UUF13617.1]; NLJ00_20895 [UUF13719.1]
GH29 (3): NLJ00_14715 [UUF12505.1]; NLJ00_11020 [UUF16623.1]; NLJ00_11080 [UUF16635.1]
GH29+CBM32 (1): NLJ00_14560 [UUF12475.1]
GH30 (8): NLJ00_01025 [UUF14700.1]; NLJ00_14435 [UUF12450.1]; NLJ00_08275 [UUF16104.1]; NLJ00_20775 [UUF13695.1]; NLJ00_08250 [UUF16986.1]; NLJ00_20780 [UUF13696.1]; NLJ00_08245 [UUF16099.1]; NLJ00_08255 [UUF16100.1]
GH30+CBM13 (1): NLJ00_10355 [UUF16503.1]
GH31 (6): NLJ00_14610 [UUF12485.1]; NLJ00_04250 [UUF15322.1]; NLJ00_17090 [UUF12976.1]; NLJ00_17125 [UUF12983.1]; NLJ00_14650 [UUF12493.1]; NLJ00_19160 [UUF13384.1]
GH32 (2): NLJ00_17575 [UUF13072.1]; NLJ00_17555 [UUF13068.1]
GH33 (2): NLJ00_20205 [UUF13582.1]; NLJ00_11105 [UUF16640.1]
GH35 (2): NLJ00_14565 [UUF12476.1]; NLJ00_10955 [UUF16611.1]
GH36 (2): NLJ00_00930 [UUF14681.1]; NLJ00_00940 [UUF14683.1]
GH37 (1): NLJ00_06690 [UUF15801.1]
GH39 (1): NLJ00_04240 [UUF15320.1]
GH42 (2): NLJ00_14520 [UUF12467.1]; NLJ00_14605 [UUF12484.1]
GH43 (12): NLJ00_17100 [UUF12978.1]; NLJ00_06020 [UUF15672.1]; NLJ00_15340 [UUF12629.1]; NLJ00_11000 [UUF16620.1]; NLJ00_06015 [UUF15671.1]; NLJ00_17085 [UUF12975.1]; NLJ00_11010 [UUF16622.1]; NLJ00_10990 [UUF16618.1]; NLJ00_10910 [UUF16602.1]; NLJ00_14490 [UUF12461.1]; NLJ00_20240 [UUF13589.1]; NLJ00_06025 [UUF15673.1]
GH43+CBM13+CBM13 (1): NLJ00_17120 [UUF12982.1]
GH43+CBM6 (2): NLJ00_14670 [UUF12497.1]; NLJ00_14695 [UUF12502.1]
GH43+CBM91 (5): NLJ00_21500 [UUF13832.1]; NLJ00_20905 [UUF13721.1]; NLJ00_14575 (fragment) [UUF12478.1]; NLJ00_21510 [UUF13834.1]; NLJ00_14665 [UUF12496.1]
GH43+GH43 (1): NLJ00_20760 [UUF13692.1]
GH44 (2): NLJ00_14720 [UUF12506.1]; NLJ00_14535 [UUF12470.1]
GH44+CBM13 (1): NLJ00_14515 (fragment) [UUF12466.1]
GH51 (3): NLJ00_14655 [UUF12494.1]; NLJ00_06035 [UUF15675.1]; NLJ00_06010 [UUF15670.1]
GH55 (1): NLJ00_01295 [UUF14752.1]
GH64+CBM13+CBM6 (1): NLJ00_20615 [UUF13664.1]
GH65 (1): NLJ00_07360 [UUF15928.1]
GH67 (1): NLJ00_10880 [UUF16597.1]
GH73+CBM50 (1): NLJ00_10390 [UUF16510.1]
GH74 (1): NLJ00_14700 (fragment) [UUF12503.1]
GH76 (1): NLJ00_17030 [UUF12965.1]
GH78 (3): NLJ00_20330 [UUF13607.1]; NLJ00_20210 [UUF13583.1]; NLJ00_17060 [UUF12970.1]
GH87 (1): NLJ00_16715 [UUF12902.1]
GH88 (2): NLJ00_12920 [UUF12152.1]; NLJ00_20690 [UUF13678.1]
GH92 (8): NLJ00_11040 [UUF16627.1]; NLJ00_17050 [UUF12968.1]; NLJ00_19365 [UUF13416.1]; NLJ00_19360 [UUF13415.1]; NLJ00_11085 [UUF16636.1]; NLJ00_12645 [UUF16999.1]; NLJ00_17040 [UUF17004.1]; NLJ00_17095 [UUF12977.1]
GH95 (3): NLJ00_20220 [UUF13585.1]; NLJ00_00900 [UUF14675.1]; NLJ00_04220 [UUF15316.1]
GH97 (9): NLJ00_07355 [UUF15927.1]; NLJ00_14555 [UUF12474.1]; NLJ00_17055 [UUF12969.1]; NLJ00_21490 [UUF13830.1]; NLJ00_14735 [UUF12509.1]; NLJ00_21280 [UUF13795.1]; NLJ00_00875 [UUF14670.1]; NLJ00_06440 [UUF15752.1]; NLJ00_04245 [UUF15321.1]
GH99 (1): NLJ00_21285 [UUF13796.1]
GH105 (2): NLJ00_20925 [UUF13725.1]; NLJ00_20920 [UUF13724.1]
GH106 (1): NLJ00_20310 [UUF13603.1]
GH109 (1): NLJ00_23705 [UUF14256.1]
GH115 (2): NLJ00_10895 [UUF16599.1]; NLJ00_14480 [UUF12459.1]
GH125 (2): NLJ00_19355 [UUF13414.1]; NLJ00_17045 [UUF12967.1]
GH127 (2): NLJ00_20290 [UUF13599.1]; NLJ00_06030 [UUF15674.1]
GH128+CBM6 (1): NLJ00_21640 [UUF13859.1]
GH130 (4): NLJ00_01105 [UUF14716.1]; NLJ00_13870 [UUF12339.1]; NLJ00_11050 [UUF16629.1]; NLJ00_24420 [UUF14393.1]
GH137 (1): NLJ00_20320 [UUF13605.1]
GH138 (1): NLJ00_20195 [UUF13580.1]
GH139 (1): NLJ00_20300 [UUF13601.1]
GH140 (1): NLJ00_20250 [UUF13591.1]
GH141 (1): NLJ00_20375 [UUF13616.1]
GH142 (1): NLJ00_20215 [UUF13584.1]
GH143 (1): NLJ00_20235 [UUF13588.1]
GH144 (1): NLJ00_15320 [UUF12625.1]
GT2 (23): NLJ00_02480 [UUF14982.1]; NLJ00_18090 [UUF13172.1]; NLJ00_01880 [UUF14865.1]; NLJ00_13455 [UUF12256.1]; NLJ00_05800 [UUF15629.1]; NLJ00_05560 [UUF15581.1]; NLJ00_01870 [UUF14863.1]; NLJ00_01890 [UUF14867.1]; NLJ00_22260 [UUF13980.1]; NLJ00_00610 [UUF14620.1]; NLJ00_03190 [UUF15116.1]; NLJ00_15625 [UUF12686.1]; NLJ00_22270 [UUF13982.1]; NLJ00_01860 [UUF14861.1]; NLJ00_13480 [UUF12261.1]; NLJ00_01895 [UUF14868.1]; NLJ00_24610 [UUF14431.1]; NLJ00_07260 [UUF15908.1]; NLJ00_12125 [UUF16838.1]; NLJ00_12105 [UUF16834.1]; NLJ00_01875 [UUF14864.1]; NLJ00_13460 [UUF12257.1]; NLJ00_23810 [UUF14277.1]
GT4 (20): NLJ00_12120 [UUF16837.1]; NLJ00_22080 (BshA) [UUF13944.1]; NLJ00_01840 [UUF14857.1]; NLJ00_01945 [UUF14878.1]; NLJ00_01780 [UUF14845.1]; NLJ00_16390 [UUF12837.1]; NLJ00_01790 [UUF14847.1]; NLJ00_13470 [UUF12259.1]; NLJ00_14915 [UUF12544.1]; NLJ00_22280 [UUF13984.1]; NLJ00_19630 [UUF13468.1]; NLJ00_05545 [UUF15578.1]; NLJ00_22285 [UUF13985.1]; NLJ00_21205 [UUF13780.1]; NLJ00_22295 [UUF13987.1]; NLJ00_01795 [UUF14848.1]; NLJ00_01380 [UUF14768.1]; NLJ00_01785 [UUF14846.1]; NLJ00_01955 [UUF14880.1]; NLJ00_12110 [UUF16835.1]
GT5 (2): NLJ00_19175 [UUF13387.1]; NLJ00_04525 (fragment) [UUF15377.1]
GT9 (3): NLJ00_05610 (fragment) [UUF15591.1]; NLJ00_09060 [UUF16257.1]; NLJ00_13485 [UUF12262.1]
GT11 (1): NLJ00_01855 [UUF14860.1]
GT19 (1): NLJ00_07505 (LpxB) [UUF15956.1]
GT28 (1): NLJ00_09550 (MurG) [UUF16350.1]
GT30 (1): NLJ00_09125 [UUF16268.1]
GT32 (1): NLJ00_22305 [UUF13989.1]
GT51 (4): NLJ00_04935 [UUF15458.1]; NLJ00_08090 (PbpC) [UUF16072.1]; NLJ00_03475 (MtgA) [UUF15169.1]; NLJ00_04550 [UUF15382.1]
GT119 (2): NLJ00_07685 (RodA) [UUF15992.1]; NLJ00_09545 [UUF16349.1]
GT121 (2): NLJ00_05540 [UUF15577.1]; NLJ00_18730 [UUF13299.1]
GTnc (9): NLJ00_22300 [UUF13988.1]; NLJ00_13025 [UUF12172.1]; NLJ00_08170 [UUF16087.1]; NLJ00_01845 [UUF14858.1]; NLJ00_01965 [UUF14882.1]; NLJ00_01850 [UUF14859.1]; NLJ00_03125 [UUF15103.1]; NLJ00_01410 [UUF14774.1]; NLJ00_01975 [UUF14884.1]
PL1 (4): NLJ00_13715 [UUF12308.1]; NLJ00_20295 [UUF13600.1]; NLJ00_20260 [UUF13593.1]; NLJ00_20270 [UUF13595.1]
PL1+CBM77 (1): NLJ00_06535 [UUF15770.1]
PL9 (1): NLJ00_23775 [UUF14270.1]
PL10 (1): NLJ00_20385 (PelA) [UUF13618.1]
PL10+CE8 (1): NLJ00_20900 (PelA) [UUF13720.1]
PL29 (1): NLJ00_20670 [UUF13674.1]
PL36 (1): NLJ00_21595 [UUF13850.1]
CE4 (2): NLJ00_08590 [UUF16166.1]; NLJ00_05835 [UUF15636.1]
CE6+CEnc+CBM48+CEnc (1): NLJ00_21505 [UUF13833.1]
CE8 (1): NLJ00_20285 [UUF13598.1]
CE11 (1): NLJ00_18165 [UUF13187.1]
CE12 (1): NLJ00_20890 [UUF13718.1]
CE14 (1): NLJ00_23145 (Bshb1) [UUF14153.1]
CE19 (1): NLJ00_20225 [UUF13586.1]
CE20 (5): NLJ00_24465 [UUF14402.1]; NLJ00_10960 [UUF16612.1]; NLJ00_00935 [UUF14682.1]; NLJ00_04225 [UUF15317.1]; NLJ00_20305 [UUF13602.1]
CBM6 (2): NLJ00_01030 [UUF14701.1]; NLJ00_16320 [UUF12823.1]
CBM13 (2): NLJ00_14705 (fragment) [UUF17002.1]; NLJ00_14710 (fragment) [UUF12504.1]
CBM13+CBM6 (1): NLJ00_20605 [UUF13662.1]
CBM35+GH36 (1): NLJ00_00945 [UUF14684.1]
CBM48+GH13 (1): NLJ00_19165 (GlgB) [UUF13385.1]
CBM50 (2): NLJ00_01535 [UUF14799.1]; NLJ00_21775 [UUF13884.1]
CBM50+CBM50 (1): NLJ00_10645 [UUF16557.1]
CBM50+CBM50+CBM50+CBM50 (2): NLJ00_12745 [UUF12117.1]; NLJ00_12750 [UUF12118.1]
CBM67 (1): NLJ00_14545 (fragment) [UUF12472.1]
CBM67+GH78 (1): NLJ00_20230 [UUF13587.1]
CBM98+CBM48+GH13 (1): NLJ00_07395 [UUF15935.1]
CBM103+GH16 (1): NLJ00_13065 [UUF12179.1]
CBMnc (3): NLJ00_11055 [UUF16630.1]; NLJ00_19625 [UUF13467.1]; NLJ00_14920 [UUF12545.1]